Protoporphyrin-IX biosynthesis in Atlantisia rogersi

Class: Porphyrin-containing compound metabolism. Proteins placed by automatic annotation (unreviewed entries).

Sub-pathway: 5-aminolevulinate from glycine
Step 1 of 1: 5-aminolevulinate synthase (EC 2.3.1.37). Genes: Alas1 (ATLROG_R08126, A0A7L3WPD3)
  succinyl-CoA + glycine + H(+) = 5-aminolevulinate + CO2 + CoA [RHEA:12921]

Sub-pathway: coproporphyrinogen-III from 5-aminolevulinate
Step 1 of 4: porphobilinogen synthase (EC 4.2.1.24). Genes: Alad (ATLROG_R04584, A0A7L3WA69)
  2 5-aminolevulinate = porphobilinogen + 2 H2O + H(+) [RHEA:24064]
Step 2 of 4: hydroxymethylbilane synthase (EC 2.5.1.61). Genes: Hmbs (ATLROG_R03210, A0A7L3WY64)
  4 porphobilinogen + H2O = hydroxymethylbilane + 4 NH4(+) [RHEA:13185]
Step 4 of 4: uroporphyrinogen decarboxylase (EC 4.1.1.37). Genes: Urod (ATLROG_R00828, A0A7L3WUU0)
  uroporphyrinogen III + 4 H(+) = coproporphyrinogen III + 4 CO2 [RHEA:19865]
  uroporphyrinogen I + 4 H(+) = coproporphyrinogen I + 4 CO2 [RHEA:31239]
